A KEGG organism pathway
Organism: Corynebacterium jeddahense (Prokaryotes > Bacteria > Actinomycetota > Corynebacterium)
Genes are placed on KEGG's reference pathway by orthology. The organism may not use every step.
Only part of this genome's gene assignments is listed here.

## Reaction sequence 1
1. beta-D-Glucose 6-phosphate => D-Glucono-1,5-lactone 6-phosphate. beta-D-Glucose 6-phosphate + NADP+ <=> D-Glucono-1,5-lactone 6-phosphate + NADPH + H+ (R02736, EC 1.1.1.363, 1.1.1.49). Catalysed by glucose-6-phosphate 1-dehydrogenase: zwf (CJEDD_06825). Alternatively: beta-D-Glucose 6-phosphate + NAD+ <=> D-Glucono-1,5-lactone 6-phosphate + NADH + H+ (R10907, EC 1.1.1.363). Catalysed by glucose-6-phosphate 1-dehydrogenase: zwf.
2. D-Glucono-1,5-lactone 6-phosphate => 6-Phospho-D-gluconate. D-Glucono-1,5-lactone 6-phosphate + H2O <=> 6-Phospho-D-gluconate (R02035, EC 3.1.1.31). Catalysed by 6-phosphogluconolactonase: pgl (CJEDD_06835).
3. 6-Phospho-D-gluconate => D-Ribulose 5-phosphate. 6-Phospho-D-gluconate + NADP+ <=> D-Ribulose 5-phosphate + CO2 + NADPH + H+ (R01528, EC 1.1.1.44). Catalysed by 6-phosphogluconate dehydrogenase: gndA (CJEDD_06420). Alternatively: 6-Phospho-D-gluconate + NAD+ <=> D-Ribulose 5-phosphate + CO2 + NADH + H+ (R10221, EC 1.1.1.343). Catalysed by 6-phosphogluconate dehydrogenase: gndA.
4. D-Ribulose 5-phosphate <=> D-Xylulose 5-phosphate (R01529, EC 5.1.3.1). Catalysed by ribulose-phosphate 3-epimerase: rpe (CJEDD_06905).
5. From the product of step 3: D-Ribulose 5-phosphate <=> D-Ribose 5-phosphate. D-Ribose 5-phosphate <=> D-Ribulose 5-phosphate (R01056, EC 5.3.1.6). Catalysed by ribose 5-phosphate isomerase B: rpiB (CJEDD_09535).
6. D-Ribose 5-phosphate + D-Xylulose 5-phosphate <=> Sedoheptulose 7-phosphate + D-Glyceraldehyde 3-phosphate. Sedoheptulose 7-phosphate + D-Glyceraldehyde 3-phosphate <=> D-Ribose 5-phosphate + D-Xylulose 5-phosphate (R01641, EC 2.2.1.1). Catalysed by transketolase: tkt (CJEDD_06815).
7. Sedoheptulose 7-phosphate + D-Glyceraldehyde 3-phosphate <=> D-Erythrose 4-phosphate + D-Fructose 6-phosphate (R08575, EC 2.2.1.2). Catalysed by transaldolase: tal (CJEDD_06820).
8. D-Erythrose 4-phosphate + D-Xylulose 5-phosphate <=> D-Fructose 6-phosphate + D-Glyceraldehyde 3-phosphate. D-Fructose 6-phosphate + D-Glyceraldehyde 3-phosphate <=> D-Erythrose 4-phosphate + D-Xylulose 5-phosphate (R01067, EC 2.2.1.1). Catalysed by transketolase: tkt.
9. D-Fructose 6-phosphate <=> alpha-D-Glucose 6-phosphate. alpha-D-Glucose 6-phosphate <=> D-Fructose 6-phosphate (R13199, EC 5.3.1.9). Catalysed by glucose-6-phosphate isomerase: pgi (CJEDD_03540).
10. alpha-D-Glucose 6-phosphate <=> beta-D-Glucose 6-phosphate (R02739, EC 5.3.1.9). Catalysed by glucose-6-phosphate isomerase: pgi.

## Reaction sequence 2 (genes listed for only part of it)
1. D-Ribulose 5-phosphate + Formaldehyde <=> D-arabino-Hex-3-ulose 6-phosphate. Reaction R05338.
2. D-arabino-Hex-3-ulose 6-phosphate <=> D-Fructose 6-phosphate. Reaction R05339.
3. D-Fructose 6-phosphate => D-Fructose 1,6-bisphosphate. ATP + D-Fructose 6-phosphate <=> ADP + D-Fructose 1,6-bisphosphate (R00756, EC 2.7.1.11). Catalysed by ATP-dependent phosphofructokinase / diphosphate-dependent phosphofructokinase: pfkA (CJEDD_05665).
4. D-Fructose 1,6-bisphosphate <=> D-Glyceraldehyde 3-phosphate. D-Fructose 1,6-bisphosphate <=> Glycerone phosphate + D-Glyceraldehyde 3-phosphate (R01068, EC 4.1.2.13). Catalysed by fructose-bisphosphate aldolase, class II: fba (CJEDD_10720).

## Further reactions
D-Ribose 5-phosphate <=> 5-Phospho-alpha-D-ribose 1-diphosphate. ATP + D-Ribose 5-phosphate <=> AMP + 5-Phospho-alpha-D-ribose 1-diphosphate (R01049, EC 2.7.6.1). Catalysed by ribose-phosphate pyrophosphokinase: prs (CJEDD_04070).
D-Fructose 6-phosphate <=> D-Fructose 1,6-bisphosphate. Diphosphate + D-Fructose 6-phosphate <=> Orthophosphate + D-Fructose 1,6-bisphosphate (R00764, EC 2.7.1.90). Catalysed by ATP-dependent phosphofructokinase / diphosphate-dependent phosphofructokinase: pfkA.
D-Fructose 1,6-bisphosphate => D-Fructose 6-phosphate. D-Fructose 1,6-bisphosphate + H2O <=> D-Fructose 6-phosphate + Orthophosphate (R00762, EC 3.1.3.11). Catalysed by fructose-1,6-bisphosphatase II: glpX (CJEDD_04280).
alpha-D-Glucose 6-phosphate <=> beta-D-Fructose 6-phosphate (R02740, EC 5.3.1.9). Catalysed by glucose-6-phosphate isomerase: pgi.
D-Gluconic acid => 6-Phospho-D-gluconate. ATP + D-Gluconic acid <=> ADP + 6-Phospho-D-gluconate (R01737, EC 2.7.1.12). Catalysed by gluconokinase: gntK (CJEDD_09075).
D-Ribose <=> D-Ribose 5-phosphate. ATP + D-Ribose <=> ADP + D-Ribose 5-phosphate (R01051, EC 2.7.1.15). Catalysed by ribokinase: rbsK (CJEDD_09220).
alpha-D-Ribose 1-phosphate <=> D-Ribose 5-phosphate (R01057, EC 5.4.2.2). Catalysed by phosphoglucomutase: pgm (CJEDD_09835).
Deoxyribose <=> 2-Deoxy-D-ribose 5-phosphate. 2-Deoxy-D-ribose 5-phosphate + ADP <=> Deoxyribose + ATP (R02750, EC 2.7.1.15). Catalysed by ribokinase: rbsK.

The pathway described above: Pentose phosphate pathway - Corynebacterium jeddahense
KEGG pathway cjh00030
Class: Metabolism > Carbohydrate metabolism

## Modules complete in this genome
Pentose phosphate pathway (Pentose phosphate cycle) (M00004)
PRPP biosynthesis, ribose-5P => PRPP (M00005)
Pentose phosphate pathway, oxidative phase, glucose-6P => ribulose-5P (M00006)
Pentose phosphate pathway, non-oxidative phase, fructose-6P => ribose-5P (M00007)
